Lanosterol biosynthesis in Phascolarctos cinereus

Class: Terpene metabolism. Proteins placed by automatic annotation (unreviewed entries).

Sub-pathway: lanosterol from farnesyl diphosphate
Step 1 of 3: squalene synthase (EC 2.5.1.21). Genes: FDFT1 (A0A6P5K8R1)
  2 (2E,6E)-farnesyl diphosphate + NADPH + H(+) = squalene + 2 diphosphate + NADP(+) [RHEA:32295]
  2 (2E,6E)-farnesyl diphosphate + NADH + H(+) = squalene + 2 diphosphate + NAD(+) [RHEA:32299]
  presqualene diphosphate + NADH + H(+) = squalene + diphosphate + NAD(+) [RHEA:22228]
  2 (2E,6E)-farnesyl diphosphate = presqualene diphosphate + diphosphate [RHEA:22672]
  presqualene diphosphate + NADPH + H(+) = squalene + diphosphate + NADP(+) [RHEA:22232]
Step 1 of 3: squalene synthase (EC 2.5.1.21). Genes: FDFT1 (A0A6P5K7R3)
  2 (2E,6E)-farnesyl diphosphate + NADH + H(+) = squalene + 2 diphosphate + NAD(+) [RHEA:32299]
  2 (2E,6E)-farnesyl diphosphate + NADPH + H(+) = squalene + 2 diphosphate + NADP(+) [RHEA:32295]
  presqualene diphosphate + NADH + H(+) = squalene + diphosphate + NAD(+) [RHEA:22228]
  2 (2E,6E)-farnesyl diphosphate = presqualene diphosphate + diphosphate [RHEA:22672]
  presqualene diphosphate + NADPH + H(+) = squalene + diphosphate + NADP(+) [RHEA:22232]
Step 2 of 3: squalene monooxygenase (EC 1.14.14.17). Genes: SQLE (A0A6P5IF76)
  squalene + reduced [NADPH--hemoprotein reductase] + O2 = (S)-2,3-epoxysqualene + oxidized [NADPH--hemoprotein reductase] + H2O + H(+) [RHEA:25282]
